# Redox homeostasis > controlled reactive oxygen generation

Organism: Tarenaya hassleriana
Source: MapMan bin assignment (PLAZA 5.0)

Redox homeostasis > controlled reactive oxygen generation > NADPH-oxidase (Rboh) (9):
- THA.LOC104799470
- THA.LOC104800320
- THA.LOC104801411
- THA.LOC104801706
- THA.LOC104806425
- THA.LOC104807171
- THA.LOC104809360
- THA.LOC104811550
- THA.LOC104820812

Redox homeostasis > controlled reactive oxygen generation > xanthine dehydrogenase (1):
THA.LOC104817905

Identifier: 10.1
Parent bin: Redox homeostasis
Child terms with annotated genes: Redox homeostasis > controlled reactive oxygen generation > NADPH-oxidase (Rboh) (9); Redox homeostasis > controlled reactive oxygen generation > xanthine dehydrogenase (1)
